Protein lipoylation via exogenous pathway in Fusarium flagelliforme

Class: Protein modification. Proteins placed by automatic annotation (unreviewed entries).

Other members. Genes: FIE12Z_6348 (A0A395MPW0)
